Pathway: Pentose and glucuronate interconversions - Anas platyrhynchos (mallard)
KEGG pathway apla00040
Organism: Anas platyrhynchos (mallard) (Eukaryotes > Animals > Birds > Anseriformes)
The steps and any description are KEGG's general ones. This genome's genes are matched to them by orthology.
Class: Metabolism > Carbohydrate metabolism

[Glucuronate pathway (uronate pathway) (module M00014, complete in this genome)]
1. UDP-glucose <=> UDP-glucuronate. UDP-glucose + H2O + 2 NAD+ <=> UDP-glucuronate + 2 NADH + 2 H+ (R00286, EC 1.1.1.22). Catalysed by UDPglucose 6-dehydrogenase: UGDH (101795172).
2. UDP-glucuronate <=> beta-D-Glucuronoside. UDP-glucuronate + ROH <=> UDP + beta-D-Glucuronoside (R01383, EC 2.4.1.17). Catalysed by glucuronosyltransferase: 101802378, 101796668, 110353250.
3. beta-D-Glucuronoside => D-Glucuronate. H2O + beta-D-Glucuronoside <=> D-Glucuronate + Alcohol (R01478, EC 3.2.1.31). Catalysed by beta-glucuronidase: GUSB (101793510); klotho: KL (101799291).
4. D-Glucuronate <=> L-Gulonate. L-Gulonate + NADP+ <=> D-Glucuronate + NADPH + H+ (R01481, EC 1.1.1.2). Catalysed by alcohol dehydrogenase (NADP+): AKR1A1 (101804381).
5. L-Gulonate <=> 3-Dehydro-L-gulonate. L-Gulonate + NAD+ <=> 3-Dehydro-L-gulonate + NADH + H+ (R02640, EC 1.1.1.45). Catalysed by L-gulonate 3-dehydrogenase: CRYL1 (101793734).
6. 3-Dehydro-L-gulonate <=> L-Xylulose. Reaction R01905. No gene is listed for this step.
7. L-Xylulose <=> Xylitol. Xylitol + NADP+ <=> L-Xylulose + NADPH + H+ (R01904, EC 1.1.1.10). Catalysed by L-xylulose reductase: DCXR (101800610).
8. Xylitol <=> D-Xylulose. Xylitol + NAD+ <=> D-Xylulose + NADH + H+ (R01896, EC 1.1.1.14). Catalysed by L-iditol 2-dehydrogenase: SORD (101800431).
9. D-Xylulose <=> D-Xylulose 5-phosphate. ATP + D-Xylulose <=> ADP + D-Xylulose 5-phosphate (R01639, EC 2.7.1.17). Catalysed by xylulokinase: XYLB (101791428).

[Further reactions]
D-Glucose 1-phosphate => UDP-glucose. UTP + D-Glucose 1-phosphate <=> Diphosphate + UDP-glucose (R00289, EC 2.7.7.9). Catalysed by UTP--glucose-1-phosphate uridylyltransferase: UGP2 (101794672).
Xylitol <=> D-Xylose. Xylitol + NADP+ <=> D-Xylose + NADPH + H+ (R01431, EC 1.1.1.21). Catalysed by aldehyde reductase: 101803476, 101804508, 113839620, 113839621, 119717347.
D-Ribulose 5-phosphate <=> D-Xylulose 5-phosphate (R01529, EC 5.1.3.1). Catalysed by ribulose-phosphate 3-epimerase: RPE (101801525).
D-Ribulose <=> D-Ribulose 5-phosphate. ATP + D-Ribulose <=> ADP + D-Ribulose 5-phosphate (R01526, EC 2.7.1.47). Catalysed by D-ribulokinase: FGGY (101793666).
L-Arabitol <=> L-Arabinose. L-Arabitol + NAD+ <=> L-Arabinose + NADH + H+ (R01758, EC 1.1.1.21). Catalysed by aldehyde reductase: 101803476, 101804508, 113839620, 113839621, 119717347.
L-Arabitol <=> L-Arabinose. L-Arabitol + NADP+ <=> L-Arabinose + NADPH + H+ (R01759, EC 1.1.1.21). Catalysed by aldehyde reductase: 101803476, 101804508, 113839620, 113839621, 119717347.
D-Ribitol 5-phosphate <=> CDP-ribitol. CTP + D-Ribitol 5-phosphate <=> Diphosphate + CDP-ribitol (R02921, EC 2.7.7.40). Catalysed by D-ribitol-5-phosphate cytidylyltransferase: CRPPA (101798432).

[Modules complete in this genome]
Ascorbate biosynthesis, animals, glucose-1P => ascorbate (M00129)
Glucuronate pathway (uronate pathway) (M00014)
